L-dopa degradation II (bacterial) in Minicystis rosea
Subsystem of Minicystis-rosea (paromita98/RECONSTRUCTION-OF-GENOME-SCALE-METABOLIC-MODEL), a genome-scale metabolic model of Minicystis rosea. It holds 6 reactions and 2 genes.

1. L-Tryptophan decarboxy-lyase, EC 4.1.1.28, 4.1.1.105
   H+ + L-Tryptophan => CO2 + Tryptamine  (cytosol)
   Genes: NZ_CP016211_1_11373422_11374807 or NZ_CP016211_1_15368394_15369776
   KEGG R00685; MetaNetX MNXR101250

2. L-phenylalanine carboxy-lyase (phenylethylamine-forming), EC 4.1.1.28, 4.1.1.26, 4.1.1.27
   H+ + L-Phenylalanine => CO2 + Phenethylamine  (cytosol)
   Genes: NZ_CP016211_1_11373422_11374807 or NZ_CP016211_1_15368394_15369776
   KEGG R00699; MetaNetX MNXR102650

3. L-tyrosine carboxy-lyase (tyramine-forming), EC 4.1.1.28, 4.1.1.25
   H+ + L-Tyrosine => CO2 + Tyramine  (cytosol)
   Genes: NZ_CP016211_1_11373422_11374807 or NZ_CP016211_1_15368394_15369776
   KEGG R00736; MetaNetX MNXR104990

4. 3,4-Dihydroxy-L-phenylalanine carboxy-lyase, EC 4.1.1.28, 4.1.1.25
   H+ + L-Dopa => CO2 + Dopamine  (cytosol)
   Genes: NZ_CP016211_1_11373422_11374807 or NZ_CP016211_1_15368394_15369776
   KEGG R02080; MetaNetX MNXR107302

5. 5-Hydroxy-L-tryptophan decarboxy-lyase, EC 4.1.1.28, 4.1.1.26, 4.1.1.27
   H+ + 5-Hydroxy-L-tryptophan => CO2 + Serotonin  (cytosol)
   Genes: NZ_CP016211_1_11373422_11374807 or NZ_CP016211_1_15368394_15369776
   MetaNetX MNXR107676

6. 5-Hydroxykynurenamine decarboxy-lyase, EC 4.1.1.28, 4.1.1.26, 4.1.1.27
   H+ + 5-Hydroxykynurenine => CO2 + 5-Hydroxykynurenamine  (cytosol)
   Genes: NZ_CP016211_1_11373422_11374807 or NZ_CP016211_1_15368394_15369776
   MetaNetX MNXR109210